A KEGG organism pathway
Organism: Kocuria flava (Prokaryotes > Bacteria > Actinomycetota > Kocuria)
The steps and any description are KEGG's general ones. This genome's genes are matched to them by orthology.

Reaction sequence 1 (genes listed for only part of it):
(1) L-Aspartate => Iminoaspartate. Reaction R00481 or R07410 or R07407. No gene is listed for this step.
(2) Iminoaspartate => Quinolinate. Quinolinate + 2 H2O + Orthophosphate <=> Iminoaspartate + Glycerone phosphate (R04292, EC 2.5.1.72). Catalysed by quinolinate synthase: AS188_02520.
(3) Quinolinate => Nicotinate D-ribonucleotide. Nicotinate D-ribonucleotide + Diphosphate + CO2 <=> Quinolinate + 5-Phospho-alpha-D-ribose 1-diphosphate (R03348, EC 2.4.2.19). Catalysed by nicotinate-nucleotide pyrophosphorylase (carboxylating): AS188_02530.
(4) Nicotinate D-ribonucleotide <=> Deamino-NAD+. ATP + Nicotinate D-ribonucleotide <=> Diphosphate + Deamino-NAD+ (R03005, EC 2.7.7.18). Catalysed by nicotinate-nucleotide adenylyltransferase: AS188_11865.
(5) Deamino-NAD+ => NAD+. ATP + Deamino-NAD+ + Ammonia <=> AMP + Diphosphate + NAD+ (R00189, EC 6.3.1.5). Catalysed by NAD+ synthase: AS188_01400.

Further reactions:
  Maleic acid <=> Fumarate (R01087, EC 5.2.1.1). Catalysed by maleate isomerase: AS188_01335, AS188_10275.
  Succinate semialdehyde => Succinate. Succinate semialdehyde + NAD+ + H2O <=> Succinate + NADH + H+ (R00713, EC 1.2.1.16). Catalysed by succinate-semialdehyde dehydrogenase / glutarate-semialdehyde dehydrogenase: AS188_01305, AS188_02155, AS188_05910, AS188_05925.
  Succinate semialdehyde => Succinate. Succinate semialdehyde + NADP+ + H2O <=> Succinate + NADPH + H+ (R00714, EC 1.2.1.16, 1.2.1.79). Catalysed by succinate-semialdehyde dehydrogenase / glutarate-semialdehyde dehydrogenase: AS188_01305, AS188_02155, AS188_05910, AS188_05925.
  Nicotinate D-ribonucleotide <=> Nicotinate. Nicotinate D-ribonucleotide + Diphosphate + ADP + Orthophosphate <=> Nicotinate + 5-Phospho-alpha-D-ribose 1-diphosphate + ATP + H2O + H+ (R01724, EC 6.3.4.21). Catalysed by nicotinate phosphoribosyltransferase: AS188_12645.
  Nicotinate D-ribonucleoside <=> Nicotinate. Nicotinate D-ribonucleoside + Orthophosphate <=> Nicotinate + alpha-D-Ribose 1-phosphate + H+ (R02295, EC 2.4.2.1). Catalysed by purine-nucleoside phosphorylase: AS188_07955.
  Deamino-NAD+ => Nicotinate D-ribonucleotide. Deamino-NAD+ + H2O <=> AMP + Nicotinate D-ribonucleotide (R03004, EC 3.6.1.22). Catalysed by NAD+ diphosphatase: AS188_13175.
  Nicotinamide => Nicotinate. Nicotinamide + H2O <=> Nicotinate + Ammonia (R01268, EC 3.5.1.19). Catalysed by nicotinamidase/pyrazinamidase: AS188_12650.
  NAD+ => Nicotinamide D-ribonucleotide. NAD+ + H2O <=> AMP + Nicotinamide D-ribonucleotide (R00103, EC 3.6.1.22). Catalysed by NAD+ diphosphatase: AS188_13175.
  Nicotinamide D-ribonucleotide <=> NAD+. ATP + Nicotinamide D-ribonucleotide <=> Diphosphate + NAD+ (R00137, EC 2.7.7.18). Catalysed by nicotinate-nucleotide adenylyltransferase: AS188_11865.
  NAD+ => NADP+. ATP + NAD+ <=> ADP + NADP+ (R00104, EC 2.7.1.23). Catalysed by NAD+ kinase: AS188_08730.
  NAD+ => Nicotinamide. NAD+ + Histone N6-acetyl-L-lysine + H2O <=> Nicotinamide + Histone-L-lysine + O-Acetyl-ADP-ribose + H+ (R10633, EC 2.3.1.286). Catalysed by NAD-dependent protein deacetylase/lipoamidase: AS188_02690.
  NAD+ => Nicotinamide. NAD+ + Protein N6-acetyl-L-lysine + H2O <=> Nicotinamide + Protein lysine + O-Acetyl-ADP-ribose + H+ (R10634, EC 2.3.1.286). Catalysed by NAD-dependent protein deacetylase/lipoamidase: AS188_02690.
  Nicotinamide D-ribonucleotide => Nicotinate D-ribonucleotide. Nicotinamide D-ribonucleotide + H2O <=> Nicotinate D-ribonucleotide + Ammonia (R02322, EC 3.5.1.42). Catalysed by nicotinamide-nucleotide amidase: AS188_08450.
  Nicotinamide-beta-riboside <=> Nicotinamide. Nicotinamide-beta-riboside + Orthophosphate <=> Nicotinamide + alpha-D-Ribose 1-phosphate (R02294, EC 2.4.2.1). Catalysed by purine-nucleoside phosphorylase: AS188_07955.

This pathway is Nicotinate and nicotinamide metabolism - Kocuria flava.
KEGG pathway kfv00760
Class: Metabolism > Metabolism of cofactors and vitamins
